Coenzyme A biosynthesis in Weissella oryzae SG25

Class: Cofactor biosynthesis. Proteins placed by automatic annotation (unreviewed entries).

Sub-pathway: CoA from (R)-pantothenate
Step 1 of 5: pantothenate kinase (EC 2.7.1.33). Genes: coaA (WOSG25_030800, A0A069CTB0)
  (R)-pantothenate + ATP = (R)-4'-phosphopantothenate + ADP + H(+) [RHEA:16373]
Step 3 of 5: phosphopantothenoylcysteine decarboxylase (EC 4.1.1.36); phosphopantothenate--cysteine ligase (CTP) (EC 6.3.2.5). Genes: coaBC (WOSG25_020540, A0A069CS85)
  N-[(R)-4-phosphopantothenoyl]-L-cysteine + H(+) = (R)-4'-phosphopantetheine + CO2 [RHEA:16793]
  (R)-4'-phosphopantothenate + L-cysteine + CTP = N-[(R)-4-phosphopantothenoyl]-L-cysteine + CMP + diphosphate + H(+) [RHEA:19397]
Step 4 of 5: pantetheine-phosphate adenylyltransferase (EC 2.7.7.3). Genes: coaD (WOSG25_030260, A0A069CRN3)
  (R)-4'-phosphopantetheine + ATP + H(+) = 3'-dephospho-CoA + diphosphate [RHEA:19801]
Step 5 of 5: dephospho-CoA kinase (EC 2.7.1.24). Genes: coaE (WOSG25_021640, A0A069CSK1)
  3'-dephospho-CoA + ATP = ADP + CoA + H(+) [RHEA:18245]
